Organism: Antrodiella citrinella. Proteins placed by automatic annotation (unreviewed entries).

Sub-pathway: riboflavin from 2-hydroxy-3-oxobutyl phosphate and 5-amino-6-(D-ribitylamino)uracil
Step 1 of 2: 6,7-dimethyl-8-ribityllumazine synthase (EC 2.5.1.78). Genes: EUX98_g4611 (A0A4S4MWD0)
  (2S)-2-hydroxy-3-oxobutyl phosphate + 5-amino-6-(D-ribitylamino)uracil = 6,7-dimethyl-8-(1-D-ribityl)lumazine + phosphate + 2 H2O + H(+) [RHEA:26152]

Not placed at a step:
Other members. Genes: EUX98_g7093 (A0A4S4MMF8)

Pathway: riboflavin biosynthesis (cofactor biosynthesis) in Antrodiella citrinella.
